Organism: Bifidobacterium [indicum] DSM 20214 = LMG 11587. Proteins placed by automatic annotation (unreviewed entries).

Member: UDP-N-acetylglucosamine diphosphorylase (EC 2.7.7.23); glucosamine-1-phosphate N-acetyltransferase (EC 2.3.1.157). Genes: glmU (BINDI_0533, A0A087VU44)
  N-acetyl-alpha-D-glucosamine 1-phosphate + UTP + H(+) = UDP-N-acetyl-alpha-D-glucosamine + diphosphate [RHEA:13509]
  alpha-D-glucosamine 1-phosphate + acetyl-CoA = N-acetyl-alpha-D-glucosamine 1-phosphate + CoA + H(+) [RHEA:13725]

Pathway: LPS lipid A biosynthesis (bacterial outer membrane biogenesis) in Bifidobacterium [indicum] DSM 20214 = LMG 11587.
